L-ornithine biosynthesis I

Organism: Brassica rapa FPsc
Source: Brapa_fpscCyc enzyme list, placed on PMN pathways by enzyme name (computationally predicted pathway/genome database)

Identifier: GLUTORN-PWY
Pathway class: L-Ornithine Biosynthesis
Part of: L-arginine biosynthesis I (via L-ornithine)
Evidence in the reference record: experimental

Summary (from the reference record of this pathway):
The non-protein amino acid ornithine is an important precursor involved in the biosynthesis of several compounds including arginine and proline, and polyamines. In plants ornithine is believed to be synthesized from glutamate via acetylated intermediates [PMID 16122935]. Two alternative routes have been proposed, the liner pathway (depicted here), and the cyclic pathway (arginine biosynthesis II (acetyl cycle)). In the linear pathway, acetylornithine deacetylase (NAOD) is required for releasing ornithine from acetylornithine in the last step. NAOD activity has not been reported in plants however putative acetylornithine deacetlyase coding genes exist in plants [PMID 16122935].

Steps:
1. acetyl-CoA + L-glutamate => N-acetyl-L-glutamate + coenzyme A + H+ (EC 2.3.1.1; N-ACETYLTRANSFER-RXN)
   enzyme: N-acetylglutamate synthase, encoded by Brara.D02280, Brara.G03694, Brara.G01159, Brara.E00759, Brara.A00125, Brara.E01312, Brara.K01230
2. N-acetyl-L-glutamate + ATP => N-acetylglutamyl-phosphate + ADP (EC 2.7.2.8; ACETYLGLUTKIN-RXN)
   enzyme: acetylglutamate kinase, encoded by Brara.D00279, Brara.I03975
3. H+ + N-acetylglutamyl-phosphate + NADPH => N-acetyl-L-glutamate 5-semialdehyde + NADP+ + phosphate (EC 1.2.1.38; N-ACETYLGLUTPREDUCT-RXN)
   enzyme: N-acetylglutamylphosphate reductase, encoded by Brara.I01401
4. L-glutamate + N-acetyl-L-glutamate 5-semialdehyde <=> N-acetyl-L-ornithine + 2-oxoglutarate (EC 2.6.1.11; ACETYLORNTRANSAM-RXN)
   enzyme: N-acetylornithine aminotransferase, encoded by Brara.B02406, Brara.G03717
5. N-acetyl-L-ornithine + H2O => L-ornithine + acetate (EC 3.5.1.16; ACETYLORNDEACET-RXN)
   enzyme: acetylornithine deacetylase, encoded by Brara.K00483, Brara.A00907

Genes (14): Brara.D02280, Brara.G03694, Brara.G01159, Brara.E00759, Brara.A00125, Brara.E01312, Brara.K01230, Brara.D00279, Brara.I03975, Brara.I01401, Brara.B02406, Brara.G03717, Brara.K00483, Brara.A00907
